MapMan bin: Cell cycle organisation > DNA replication > initiation > auxiliary factor (CDC45)
Species: Actinidia chinensis
Database: MapMan bin assignment (PLAZA 5.0)
Identifier: 13.2.2.1
Parent bin: Cell cycle organisation > DNA replication > initiation

Genes assigned to this bin (2):
- Actinidia09471
- Actinidia23713
